Organism: Hymenobacter amundsenii. Proteins placed by automatic annotation (unreviewed entries).

Other members. Genes: CDA63_18680 (A0A246FGA5)

Pathway: Fe-Mo cofactor biosynthesis (cofactor biosynthesis) in Hymenobacter amundsenii.
